Organism: Tarenaya hassleriana
Source: MapMan bin assignment (PLAZA 5.0)

Component ORC1 (1):
THA.LOC104799099

Component ORC2 (2):
THA.LOC104809222, THA.LOC104806568

Component ORC3 (1):
THA.LOC104821161

Component ORC4 (1):
THA.LOC104805050

Component ORC5 (1):
THA.LOC104825846

Component ORC6 (1):
THA.LOC104822117

MapMan bin: Cell cycle organisation > DNA replication > preinitiation > origin recognition complex
Identifier: 13.2.1.1
Parent bin: Cell cycle organisation > DNA replication > preinitiation
Child terms with annotated genes: Cell cycle organisation > DNA replication > preinitiation > origin recognition complex > component ORC1 (1); Cell cycle organisation > DNA replication > preinitiation > origin recognition complex > component ORC2 (2); Cell cycle organisation > DNA replication > preinitiation > origin recognition complex > component ORC3 (1); Cell cycle organisation > DNA replication > preinitiation > origin recognition complex > component ORC4 (1); Cell cycle organisation > DNA replication > preinitiation > origin recognition complex > component ORC5 (1); Cell cycle organisation > DNA replication > preinitiation > origin recognition complex > component ORC6 (1)
